Organism: Podiceps cristatus. Proteins placed by automatic annotation (unreviewed entries).

Other members. Genes: N338_07076 (A0A094LRZ9)

Pathway: heparan sulfate biosynthesis (glycan metabolism) in Podiceps cristatus.
